Protein ubiquitination in Bipolaris victoriae FI3

Class: Protein modification. Proteins placed by automatic annotation (unreviewed entries).

Member: small monomeric GTPase (EC 3.6.5.2). Genes: COCVIDRAFT_34252 (W7EYL6)
  GTP + H2O = GDP + phosphate + H(+) [RHEA:19669]
Other members. Genes: COCVIDRAFT_31303 (W7DTV3), COCVIDRAFT_111305 (W7DWI7), COCVIDRAFT_18662 (W7E0N7), COCVIDRAFT_110813 (W7E371), COCVIDRAFT_41123 (W7E4T3), COCVIDRAFT_106443 (W7E7Z2), COCVIDRAFT_110536 (W7E9Z1), COCVIDRAFT_110440 (W7EA28), COCVIDRAFT_56777 (W7ELQ5), COCVIDRAFT_14284 (W7EM72), COCVIDRAFT_24529 (W7EQY8), COCVIDRAFT_36269 (W7ERG2), COCVIDRAFT_89797 (W7EUF4), COCVIDRAFT_83699 (W7EY16), COCVIDRAFT_22318 (W7F1Z0), COCVIDRAFT_90517 (W7F250), COCVIDRAFT_23558 (W7F2Z4)
